DTTP biosynthesis in Desulforamulus ruminis DSM 2154

Class: Pyrimidine metabolism. Proteins placed by automatic annotation (unreviewed entries).

Member: thymidylate synthase (FAD) (EC 2.1.1.148). Genes: thyX (Desru_0277, F6DNN4)
  dUMP + (6R)-5,10-methylene-5,6,7,8-tetrahydrofolate + NADPH + H(+) = dTMP + (6S)-5,6,7,8-tetrahydrofolate + NADP(+) [RHEA:29043]
